Pathway: Teichoic acid biosynthesis - Sediminibacterium planctonicum
KEGG pathway sedt00552
Organism: Sediminibacterium planctonicum (Prokaryotes > Bacteria > Bacteroidota > Sediminibacterium)
Derived from the reference map by orthology, which does not show that the pathway is active here.
Class: Metabolism > Glycan biosynthesis and metabolism

## Reactions
* di-trans,poly-cis-Undecaprenyl diphosphate => di-trans,poly-cis-Undecaprenyl phosphate. di-trans,poly-cis-Undecaprenyl diphosphate + H2O <=> di-trans,poly-cis-Undecaprenyl phosphate + Orthophosphate (R05627, EC 3.6.1.27). Catalysed by undecaprenyl-diphosphatase: uppP (TEGAF0_14930).
